Chromatin organisation > nucleosome remodeling > other chromatin remodeling activities > SSO1653-like group > chromatin remodeling factor (SHPRH)
Allium sativum, MapMan bin assignment (PLAZA 5.0)

Identifier: 12.4.8.2.1
Parent bin: Chromatin organisation > nucleosome remodeling > other chromatin remodeling activities > SSO1653-like group

Genes assigned to this bin (4):
- Asa5G02476
- Asa6G01989
- Asa5G02475
- Asa5G02477
